Organism: Citrus clementina
Source: MapMan bin assignment (PLAZA 5.0)

Genes assigned to this bin (1):
- LOC18051510 (pentatricopeptide repeat-containing protein At1g06270)

MapMan bin: RNA processing > organelle machinery > pre-mRNA splicing > mitochondrial RNA splicing > splicing factor (MID1)
Identifier: 16.11.4.2.4
Parent bin: RNA processing > organelle machinery > pre-mRNA splicing > mitochondrial RNA splicing
